L-arginine biosynthesis in Azospirillum cavernae

Class: Amino-acid biosynthesis. Proteins placed by automatic annotation (unreviewed entries).

Sub-pathway: N(2)-acetyl-L-ornithine from L-glutamate
Step 1 of 4: amino-acid N-acetyltransferase (EC 2.3.1.1); glutamate N-acetyltransferase (EC 2.3.1.35). Genes: argJ (D3877_01725, A0A418W0A8)
  L-glutamate + acetyl-CoA = N-acetyl-L-glutamate + CoA + H(+) [RHEA:24292]
  N(2)-acetyl-L-ornithine + L-glutamate = N-acetyl-L-glutamate + L-ornithine [RHEA:15349]
Step 2 of 4: acetylglutamate kinase (EC 2.7.2.8). Genes: argB (D3877_09265, A0A418W3U5)
  N-acetyl-L-glutamate + ATP = N-acetyl-L-glutamyl 5-phosphate + ADP [RHEA:14629]
Step 3 of 4: N-acetyl-gamma-glutamyl-phosphate reductase (EC 1.2.1.38). Genes: argC (D3877_05505, A0A418W235)
  N-acetyl-L-glutamate 5-semialdehyde + phosphate + NADP(+) = N-acetyl-L-glutamyl 5-phosphate + NADPH + H(+) [RHEA:21588]
Step 4 of 4: acetylornithine transaminase (EC 2.6.1.11). Genes: argD (D3877_16885, A0A418VXF0)
  N(2)-acetyl-L-ornithine + 2-oxoglutarate = N-acetyl-L-glutamate 5-semialdehyde + L-glutamate [RHEA:18049]

Sub-pathway: carbamoyl phosphate from bicarbonate
Step 1 of 1: carbamoyl-phosphate synthase (glutamine-hydrolyzing) (EC 6.3.5.5). Genes: carA (D3877_03630, A0A418W186)
  hydrogencarbonate + L-glutamine + 2 ATP + H2O = carbamoyl phosphate + L-glutamate + 2 ADP + phosphate + 2 H(+) [RHEA:18633]
  L-glutamine + H2O = L-glutamate + NH4(+) [RHEA:15889]
Step 1 of 1: carbamoyl-phosphate synthase (glutamine-hydrolyzing) (EC 6.3.5.5); carbamoyl-phosphate synthase (ammonia) (EC 6.3.4.16). Genes: carB (D3877_17605, A0A418VXN6)
  hydrogencarbonate + L-glutamine + 2 ATP + H2O = carbamoyl phosphate + L-glutamate + 2 ADP + phosphate + 2 H(+) [RHEA:18633]
  hydrogencarbonate + NH4(+) + 2 ATP = carbamoyl phosphate + 2 ADP + phosphate + 2 H(+) [RHEA:18029]

Sub-pathway: L-arginine from L-ornithine and carbamoyl phosphate
Step 2 of 3: argininosuccinate synthase (EC 6.3.4.5). Genes: argG (D3877_15990, A0A418VWX1)
  L-citrulline + L-aspartate + ATP = 2-(N(omega)-L-arginino)succinate + AMP + diphosphate + H(+) [RHEA:10932]
Step 3 of 3: argininosuccinate lyase (EC 4.3.2.1). Genes: argH (D3877_20065, A0A418VRL8), argH (D3877_23140, A0A418VT84)
  2-(N(omega)-L-arginino)succinate = fumarate + L-arginine [RHEA:24020]
